Transport, extracellular in Coprococcus eutactus ERR2221154
Subsystem of AGORA2 Coprococcus eutactus ERR2221154, a genome-scale metabolic model of Coprococcus eutactus ERR2221154, version 2.01. It holds 116 reactions and 73 genes.

1. N-Acetyl-D-glucosamine transport via PEP:Pyr PTS, EC 2.7.1.69
   N-acetyl-D-glucosamine [extracellular space] + Phosphoenolpyruvate [cytosol] → N-acetyl-D-glucosamine 6-phosphate(2-) [cytosol] + Pyruvate [cytosol]
   Genes: unknown genes and ERR2221154.contigs.RAST.CDS.748 and ERR2221154.contigs.RAST.CDS.749
   MetaNetX MNXR81468

2. acetate transporter
   Acetate [extracellular space] ⇌ Acetate [cytosol]

3. Adenosylcobalamin transport via ABC system
   Adenosylcobalamin [extracellular space] + ATP [cytosol] + H2O [cytosol] → Adenosylcobalamin [cytosol] + ADP [cytosol] + H+ [cytosol] + phosphate [cytosol]
   Genes: unknown genes and ERR2221154.contigs.RAST.CDS.2172
   MetaNetX MNXR79875

4. L-alanyl-L-aspartate transport via ABC system
   L-alanyl-L-aspartate [extracellular space] + ATP [cytosol] + H2O [cytosol] → ADP [cytosol] + L-alanyl-L-aspartate [cytosol] + H+ [cytosol] + phosphate [cytosol]
   Genes: ERR2221154.contigs.RAST.CDS.876 or ERR2221154.contigs.RAST.CDS.1219
   MetaNetX MNXR66728

5. L-alanyl-L-glutamine transport via ABC system
   L-alanyl-L-glutamine [extracellular space] + ATP [cytosol] + H2O [cytosol] → ADP [cytosol] + L-alanyl-L-glutamine [cytosol] + H+ [cytosol] + phosphate [cytosol]
   Genes: ERR2221154.contigs.RAST.CDS.876 or ERR2221154.contigs.RAST.CDS.1219
   MetaNetX MNXR66733

6. L-alanyl-L-glutamate transport via ABC system
   L-alanyl-L-glutamate [extracellular space] + ATP [cytosol] + H2O [cytosol] → ADP [cytosol] + L-alanyl-L-glutamate [cytosol] + H+ [cytosol] + phosphate [cytosol]
   Genes: ERR2221154.contigs.RAST.CDS.876 or ERR2221154.contigs.RAST.CDS.1219
   MetaNetX MNXR27782

7. L-alanylglycine transport via ABC system
   L-alanylglycine [extracellular space] + ATP [cytosol] + H2O [cytosol] → ADP [cytosol] + L-alanylglycine [cytosol] + H+ [cytosol] + phosphate [cytosol]
   Genes: ERR2221154.contigs.RAST.CDS.876 or ERR2221154.contigs.RAST.CDS.1219
   MetaNetX MNXR66734

8. L-alanyl-L-histidine transport via ABC system
   L-alanyl-L-histidine [extracellular space] + ATP [cytosol] + H2O [cytosol] → ADP [cytosol] + L-alanyl-L-histidine [cytosol] + H+ [cytosol] + phosphate [cytosol]
   Genes: ERR2221154.contigs.RAST.CDS.876 or ERR2221154.contigs.RAST.CDS.1219
   MetaNetX MNXR66735

9. L-alanyl-L-leucine transport via ABC system
   L-alanyl-L-leucine [extracellular space] + ATP [cytosol] + H2O [cytosol] → ADP [cytosol] + L-alanyl-L-leucine [cytosol] + H+ [cytosol] + phosphate [cytosol]
   Genes: ERR2221154.contigs.RAST.CDS.876 or ERR2221154.contigs.RAST.CDS.1219
   MetaNetX MNXR66736

10. L-alanyl-L-threonine transport via ABC system
   L-alanyl-L-threonine [extracellular space] + ATP [cytosol] + H2O [cytosol] → ADP [cytosol] + L-alanyl-L-threonine [cytosol] + H+ [cytosol] + phosphate [cytosol]
   Genes: ERR2221154.contigs.RAST.CDS.876 or ERR2221154.contigs.RAST.CDS.1219
   MetaNetX MNXR79909

11. L-Alanine Reversible Transport via Proton Symport
   L-alanine [extracellular space] + H+ [extracellular space] ⇌ L-alanine [cytosol] + H+ [cytosol]
   MetaNetX MNXR95704

12. arbutin transport via PEP:Pyr PTS
   Arbutin [extracellular space] + Phosphoenolpyruvate [cytosol] → Arbutin 6-phosphate [cytosol] + Pyruvate [cytosol]
   Genes: ERR2221154.contigs.RAST.CDS.749 and ERR2221154.contigs.RAST.CDS.748 and unknown genes
   MetaNetX MNXR27756

13. L-arabinose transport via ABC system, EC 3.6.3.17
   L-arabinose [extracellular space] + ATP [cytosol] + H2O [cytosol] → ADP [cytosol] + L-arabinose [cytosol] + H+ [cytosol] + phosphate [cytosol]
   Genes: (unknown gene and (ERR2221154.contigs.RAST.CDS.2025 or ERR2221154.contigs.RAST.CDS.2914) and ERR2221154.contigs.RAST.CDS.2915) or (ERR2221154.contigs.RAST.CDS.136 or ERR2221154.contigs.RAST.CDS.765)
   MetaNetX MNXR774

14. Biotin transport via ABC system
   ATP [cytosol] + Biotin [extracellular space] + H2O [cytosol] → ADP [cytosol] + Biotin [cytosol] + H+ [cytosol] + phosphate [cytosol]
   Genes: ERR2221154.contigs.RAST.CDS.1162
   MetaNetX MNXR27598

15. Butyrate Transport via Proton Symport, Reversible
   Butyrate [extracellular space] + H+ [extracellular space] ⇌ Butyrate [cytosol] + H+ [cytosol]
   MetaNetX MNXR96353

16. Calcium transport via proton antiport, irreversible
   calcium(2+) [extracellular space] + H+ [cytosol] → calcium(2+) [cytosol] + H+ [extracellular space]
   MetaNetX MNXR1036

17. Cob(1)alamin transport via ABC system, EC 3.6.3.33
   ATP [cytosol] + Cob(I)alamin [extracellular space] + H2O [cytosol] → ADP [cytosol] + Cob(I)alamin [cytosol] + H+ [cytosol] + phosphate [cytosol]
   Genes: unknown genes and ERR2221154.contigs.RAST.CDS.2172
   MetaNetX MNXR81871

18. Cob(II)alamin transport via ABC system
   ATP [cytosol] + Cob(II)alamin [extracellular space] + H2O [cytosol] → ADP [cytosol] + Cob(II)alamin [cytosol] + H+ [cytosol] + phosphate [cytosol]
   Genes: ERR2221154.contigs.RAST.CDS.2172 and unknown genes
   MetaNetX MNXR79901

19. cadmium transport out via ABC system, EC 3.6.3.3, 3.6.3.46
   ATP [cytosol] + Cadmium [cytosol] + H2O [cytosol] → ADP [cytosol] + Cadmium [extracellular space] + H+ [cytosol] + phosphate [cytosol]
   Genes: ERR2221154.contigs.RAST.CDS.2930 or ERR2221154.contigs.RAST.CDS.919 or ERR2221154.contigs.RAST.CDS.46
   MetaNetX MNXR19981

20. Cellobiose transport via ATP transporter
   ATP [cytosol] + cellobiose [extracellular space] + H2O [cytosol] → ADP [cytosol] + cellobiose [cytosol] + H+ [cytosol] + phosphate [cytosol]

21. L-cysteinylglycine transport via ABC system
   ATP [cytosol] + L-cysteinylglycine [extracellular space] + H2O [cytosol] → ADP [cytosol] + L-cysteinylglycine [cytosol] + H+ [cytosol] + phosphate [cytosol]
   Genes: ERR2221154.contigs.RAST.CDS.876 or ERR2221154.contigs.RAST.CDS.1219
   MetaNetX MNXR1130

22. CO2 Transporter via Diffusion
   CO2 [extracellular space] ⇌ CO2 [cytosol]
   MetaNetX MNXR96810

23. cobalt transport in/out via permease (no H+)
   Co2+ [cytosol] ⇌ Co2+ [extracellular space]
   Genes: ERR2221154.contigs.RAST.CDS.1019
   MetaNetX MNXR82021

24. chromate transport out via proton antiport
   chromate [cytosol] + H+ [extracellular space] ⇌ chromate [extracellular space] + H+ [cytosol]
   Genes: ERR2221154.contigs.RAST.CDS.1687 or ERR2221154.contigs.RAST.CDS.1686
   MetaNetX MNXR79905

25. M-diaminopimelic acid ABC transport
   meso-2,6-Diaminoheptanedioate [extracellular space] + ATP [cytosol] + H2O [cytosol] → meso-2,6-Diaminoheptanedioate [cytosol] + ADP [cytosol] + H+ [cytosol] + phosphate [cytosol]
   MetaNetX MNXR1433

26. Deoxyribose transport via ABC system
   ATP [cytosol] + 2-deoxy-D-ribose [extracellular space] + H2O [cytosol] → ADP [cytosol] + 2-deoxy-D-ribose [cytosol] + H+ [cytosol] + phosphate [cytosol]
   Genes: ERR2221154.contigs.RAST.CDS.2668 and ERR2221154.contigs.RAST.CDS.2669 and unknown genes
   MetaNetX MNXR53371

27. D-Lactate Transport via Proton Symport
   H+ [extracellular space] + D-lactate [extracellular space] ⇌ H+ [cytosol] + D-lactate [cytosol]
   MetaNetX MNXR97838

28. iron (II) transport via ABC system
   ATP [cytosol] + Fe2+ [extracellular space] + H2O [cytosol] → ADP [cytosol] + Fe2+ [cytosol] + H+ [cytosol] + phosphate [cytosol]
   Genes: ERR2221154.contigs.RAST.CDS.702 or ERR2221154.contigs.RAST.CDS.2366
   MetaNetX MNXR2211

29. iron (III) transport via ABC system, EC 3.6.3.30
   ATP [cytosol] + Fe3+ [extracellular space] + H2O [cytosol] → ADP [cytosol] + Fe3+ [cytosol] + H+ [cytosol] + phosphate [cytosol]
   MetaNetX MNXR2227

30. Folate Transport via Proton Symport
   Folate [extracellular space] + H+ [extracellular space] ⇌ Folate [cytosol] + H+ [cytosol]
   MetaNetX MNXR99612

31. formate transport in via proton symport
   Formate [extracellular space] + H+ [extracellular space] ⇌ Formate [cytosol] + H+ [cytosol]
   Genes: ERR2221154.contigs.RAST.CDS.2327
   MetaNetX MNXR2278

32. D-fructose transport via PEP:Pyr PTS
   D-Fructose [extracellular space] + Phosphoenolpyruvate [cytosol] → D-Fructose 1-phosphate [cytosol] + Pyruvate [cytosol]
   Genes: ERR2221154.contigs.RAST.CDS.747 and ERR2221154.contigs.RAST.CDS.749 and ERR2221154.contigs.RAST.CDS.747 and ERR2221154.contigs.RAST.CDS.747 and ERR2221154.contigs.RAST.CDS.748
   MetaNetX MNXR82881

33. Transport of D-Fructose via Uniport
   D-Fructose [extracellular space] ⇌ D-Fructose [cytosol]
   MetaNetX MNXR99663

34. Galactitol transport via PEP:Pyr PTS
   galactitol [extracellular space] + Phosphoenolpyruvate [cytosol] → Galactitol 1-phosphate [cytosol] + Pyruvate [cytosol]
   Genes: unknown gene and ERR2221154.contigs.RAST.CDS.748 and unknown gene and ERR2221154.contigs.RAST.CDS.749 and unknown gene
   MetaNetX MNXR2532

35. D-galactose transport via ABC system, EC 3.6.3.17
   ATP [cytosol] + D-Galactose [extracellular space] + H2O [cytosol] → ADP [cytosol] + D-Galactose [cytosol] + H+ [cytosol] + phosphate [cytosol]
   Genes: ERR2221154.contigs.RAST.CDS.1230 and ERR2221154.contigs.RAST.CDS.1235 and ERR2221154.contigs.RAST.CDS.1236
   MetaNetX MNXR50923

36. D-glucosamine transport via PEP:Pyr PTS
   D-Glucosamine [extracellular space] + Phosphoenolpyruvate [cytosol] → D-Glucosamine 6-phosphate [cytosol] + Pyruvate [cytosol]
   Genes: ERR2221154.contigs.RAST.CDS.748 and ERR2221154.contigs.RAST.CDS.749
   MetaNetX MNXR2545

37. D-glucose transport via ABC system, EC 3.6.3.17
   ATP [cytosol] + D-glucose [extracellular space] + H2O [cytosol] → ADP [cytosol] + D-glucose [cytosol] + H+ [cytosol] + phosphate [cytosol]
   Genes: (ERR2221154.contigs.RAST.CDS.2915 and (ERR2221154.contigs.RAST.CDS.2025 or ERR2221154.contigs.RAST.CDS.2914) and unknown gene) or (ERR2221154.contigs.RAST.CDS.765 or ERR2221154.contigs.RAST.CDS.136)
   MetaNetX MNXR93922

38. D-glucose transport via PEP:Pyr PTS
   D-glucose [extracellular space] + Phosphoenolpyruvate [cytosol] → D-Glucose 6-phosphate [cytosol] + Pyruvate [cytosol]
   Genes: unknown gene and ERR2221154.contigs.RAST.CDS.748 and unknown genes and ERR2221154.contigs.RAST.CDS.749
   MetaNetX MNXR93928

39. Na+/glutamate symport (reversible)
   L-glutamate [extracellular space] + Sodium [extracellular space] ⇌ L-glutamate [cytosol] + Sodium [cytosol]
   Genes: ERR2221154.contigs.RAST.CDS.696
   MetaNetX MNXR31616

40. Glycyl-L-asparagine transport via ABC system
   ATP [cytosol] + Glycyl-L-asparagine [extracellular space] + H2O [cytosol] → ADP [cytosol] + Glycyl-L-asparagine [cytosol] + H+ [cytosol] + phosphate [cytosol]
   Genes: ERR2221154.contigs.RAST.CDS.876 or ERR2221154.contigs.RAST.CDS.1219
   MetaNetX MNXR66738

41. Glycyl-L-aspartate transport via ABC system
   ATP [cytosol] + Glycyl-L-aspartate [extracellular space] + H2O [cytosol] → ADP [cytosol] + Glycyl-L-aspartate [cytosol] + H+ [cytosol] + phosphate [cytosol]
   Genes: ERR2221154.contigs.RAST.CDS.876 or ERR2221154.contigs.RAST.CDS.1219
   MetaNetX MNXR66732

42. sn-Glycerol 3-phosphate transport via ABC system, EC 3.6.3.20
   ATP [cytosol] + Glycerol 3-phosphate [extracellular space] + H2O [cytosol] → ADP [cytosol] + Glycerol 3-phosphate [cytosol] + H+ [cytosol] + phosphate [cytosol]
   Genes: ERR2221154.contigs.RAST.CDS.1903
   MetaNetX MNXR2750

43. Gly-Cys ABC transporter
   ATP [cytosol] + Gly-Cys [extracellular space] + H2O [cytosol] → ADP [cytosol] + Gly-Cys [cytosol] + H+ [cytosol] + phosphate [cytosol]
   Genes: ERR2221154.contigs.RAST.CDS.876 or ERR2221154.contigs.RAST.CDS.1219
   MetaNetX MNXR29608

44. Glycyl-L-glutamine transport via ABC system
   ATP [cytosol] + Glycyl-L-glutamine [extracellular space] + H2O [cytosol] → ADP [cytosol] + Glycyl-L-glutamine [cytosol] + H+ [cytosol] + phosphate [cytosol]
   Genes: ERR2221154.contigs.RAST.CDS.876 or ERR2221154.contigs.RAST.CDS.1219
   MetaNetX MNXR66739

45. Glycyl-L-glutamate transport via ABC system
   ATP [cytosol] + Glycyl-L-glutamate [extracellular space] + H2O [cytosol] → ADP [cytosol] + Glycyl-L-glutamate [cytosol] + H+ [cytosol] + phosphate [cytosol]
   Genes: ERR2221154.contigs.RAST.CDS.876 or ERR2221154.contigs.RAST.CDS.1219
   MetaNetX MNXR66729

46. Transport of Glycylleucine by the Apical Pept1 Amino Acid Transporters
   Glycylleucine [extracellular space] + H+ [extracellular space] → Glycylleucine [cytosol] + H+ [cytosol]
   Genes: ERR2221154.contigs.RAST.CDS.876 or ERR2221154.contigs.RAST.CDS.1219
   MetaNetX MNXR100350

47. Glycyl-L-methionine transport via ABC system
   ATP [cytosol] + Glycyl-L-methionine [extracellular space] + H2O [cytosol] → ADP [cytosol] + Glycyl-L-methionine [cytosol] + H+ [cytosol] + phosphate [cytosol]
   Genes: ERR2221154.contigs.RAST.CDS.876 or ERR2221154.contigs.RAST.CDS.1219
   MetaNetX MNXR66730

48. Glycyl-L-phenylalanine transport via ABC system
   ATP [cytosol] + Glycylphenylalanine [extracellular space] + H2O [cytosol] → ADP [cytosol] + Glycylphenylalanine [cytosol] + H+ [cytosol] + phosphate [cytosol]
   Genes: ERR2221154.contigs.RAST.CDS.876 or ERR2221154.contigs.RAST.CDS.1219
   MetaNetX MNXR29610

49. Glycyl-L-proline transport via ABC system
   ATP [cytosol] + Glycylproline [extracellular space] + H2O [cytosol] → ADP [cytosol] + Glycylproline [cytosol] + H+ [cytosol] + phosphate [cytosol]
   Genes: ERR2221154.contigs.RAST.CDS.876 or ERR2221154.contigs.RAST.CDS.1219
   MetaNetX MNXR27780

50. Glycyl-L-tyrosine transport via ABC system
   ATP [cytosol] + Glycyl-L-tyrosine [extracellular space] + H2O [cytosol] → ADP [cytosol] + Glycyl-L-tyrosine [cytosol] + H+ [cytosol] + phosphate [cytosol]
   Genes: ERR2221154.contigs.RAST.CDS.876 or ERR2221154.contigs.RAST.CDS.1219
   MetaNetX MNXR29611

51. H2O Transport via Diffusion
   H2O [extracellular space] ⇌ H2O [cytosol]
   MetaNetX MNXR98641

52. hydrogen transport
   Hydrogen [cytosol] ⇌ Hydrogen [extracellular space]
   MetaNetX MNXR69200

53. Heme transport via ABC system, EC 3.6.3.41
   ATP [cytosol] + H2O [cytosol] + Protoheme [extracellular space] → ADP [cytosol] + H+ [cytosol] + Protoheme [cytosol] + phosphate [cytosol]
   MetaNetX MNXR76153

54. Mercury (Hg+2) ABC transporter
   ATP [cytosol] + H2O [cytosol] + Hg2+ [cytosol] → ADP [cytosol] + H+ [cytosol] + Hg2+ [extracellular space] + phosphate [cytosol]
   Genes: ERR2221154.contigs.RAST.CDS.46 or ERR2221154.contigs.RAST.CDS.919 or ERR2221154.contigs.RAST.CDS.2930
   MetaNetX MNXR2956

55. Hypoxanthine Transport
   Hypoxanthine [extracellular space] ⇌ Hypoxanthine [cytosol]
   Genes: ERR2221154.contigs.RAST.CDS.1841
   MetaNetX MNXR100749

56. L-isoleucine transport via ABC system
   ATP [cytosol] + H2O [cytosol] + L-isoleucine [extracellular space] → ADP [cytosol] + H+ [cytosol] + L-isoleucine [cytosol] + phosphate [cytosol]
   Genes: ERR2221154.contigs.RAST.CDS.2124
   MetaNetX MNXR3094

57. L-isoleucine reversible transport via proton symport
   H+ [extracellular space] + L-isoleucine [extracellular space] ⇌ H+ [cytosol] + L-isoleucine [cytosol]
   Genes: ERR2221154.contigs.RAST.CDS.2703 or ERR2221154.contigs.RAST.CDS.2702
   MetaNetX MNXR3095

58. lactose transport via ABC system (import)
   ATP [cytosol] + H2O [cytosol] + Lactose [extracellular space] → ADP [cytosol] + H+ [cytosol] + Lactose [cytosol] + phosphate [cytosol]
   MetaNetX MNXR3207

59. L-leucine transport via ABC system
   ATP [cytosol] + H2O [cytosol] + L-leucine [extracellular space] → ADP [cytosol] + H+ [cytosol] + L-leucine [cytosol] + phosphate [cytosol]
   Genes: ERR2221154.contigs.RAST.CDS.2124
   MetaNetX MNXR3222

60. L-leucine reversible transport via proton symport
   H+ [extracellular space] + L-leucine [extracellular space] ⇌ H+ [cytosol] + L-leucine [cytosol]
   Genes: ERR2221154.contigs.RAST.CDS.2703 or ERR2221154.contigs.RAST.CDS.2702
   MetaNetX MNXR3223

61. maltohexaose transport via ABC system
   ATP [cytosol] + H2O [cytosol] + Maltohexaose [extracellular space] → ADP [cytosol] + H+ [cytosol] + Maltohexaose [cytosol] + phosphate [cytosol]
   Genes: (ERR2221154.contigs.RAST.CDS.2142 or ERR2221154.contigs.RAST.CDS.797) or (ERR2221154.contigs.RAST.CDS.796 or ERR2221154.contigs.RAST.CDS.2143) or (ERR2221154.contigs.RAST.CDS.2141 or ERR2221154.contigs.RAST.CDS.798)
   MetaNetX MNXR55687

62. Maltotriose transport via ABC system, EC 3.6.3
   ATP [cytosol] + H2O [cytosol] + maltotriose [extracellular space] → ADP [cytosol] + H+ [cytosol] + maltotriose [cytosol] + phosphate [cytosol]
   Genes: (ERR2221154.contigs.RAST.CDS.2142 or ERR2221154.contigs.RAST.CDS.797) and (ERR2221154.contigs.RAST.CDS.2143 or ERR2221154.contigs.RAST.CDS.796) and unknown gene and (ERR2221154.contigs.RAST.CDS.2141 or ERR2221154.contigs.RAST.CDS.798)
   MetaNetX MNXR55689

63. maltose transport via ABC system, EC 3.6.3.19
   ATP [cytosol] + H2O [cytosol] + Maltose [extracellular space] → ADP [cytosol] + H+ [cytosol] + Maltose [cytosol] + phosphate [cytosol]
   Genes: (unknown gene and (ERR2221154.contigs.RAST.CDS.2914 or ERR2221154.contigs.RAST.CDS.2025) and ERR2221154.contigs.RAST.CDS.2915) or (ERR2221154.contigs.RAST.CDS.765 or ERR2221154.contigs.RAST.CDS.136) or ((ERR2221154.contigs.RAST.CDS.2142 or ERR2221154.contigs.RAST.CDS.797) and (ERR2221154.contigs.RAST.CDS.796 or ERR2221154.contigs.RAST.CDS.2143) and (ERR2221154.contigs.RAST.CDS.798 or ERR2221154.contigs.RAST.CDS.2141))
   MetaNetX MNXR3403

64. maltose transport via PEP:Pyr PTS
   Maltose [extracellular space] + Phosphoenolpyruvate [cytosol] → Maltose 6-phosphate [cytosol] + Pyruvate [cytosol]
   Genes: ERR2221154.contigs.RAST.CDS.749 and unknown genes and ERR2221154.contigs.RAST.CDS.748
   MetaNetX MNXR3404

65. mannotriose transport via ABC transporter
   ATP [cytosol] + H2O [cytosol] + mannotriose (beta-1,4) [extracellular space] → ADP [cytosol] + H+ [cytosol] + mannotriose (beta-1,4) [cytosol] + phosphate [cytosol]

66. mannose transport via ABC transporter
   ATP [cytosol] + H2O [cytosol] + D-Mannose [extracellular space] → ADP [cytosol] + H+ [cytosol] + D-Mannose [cytosol] + phosphate [cytosol]

67. D-mannose transport via PEP:Pyr PTS
   D-Mannose [extracellular space] + Phosphoenolpyruvate [cytosol] → D-Mannose 6-phosphate [cytosol] + Pyruvate [cytosol]
   Genes: ERR2221154.contigs.RAST.CDS.748 and unknown genes and ERR2221154.contigs.RAST.CDS.749 and unknown gene
   MetaNetX MNXR3429

68. Melibiose transport in via symport, reversible
   H+ [extracellular space] + Melibiose [extracellular space] ⇌ H+ [cytosol] + Melibiose [cytosol]
   Genes: ERR2221154.contigs.RAST.CDS.612
   MetaNetX MNXR3479

69. L-methionyl-L-alanine transport via ABC system
   ATP [cytosol] + H2O [cytosol] + L-methionyl-L-alanine [extracellular space] → ADP [cytosol] + H+ [cytosol] + L-methionyl-L-alanine [cytosol] + phosphate [cytosol]
   Genes: ERR2221154.contigs.RAST.CDS.876 or ERR2221154.contigs.RAST.CDS.1219
   MetaNetX MNXR79907

70. L-methionine reversible transport via proton symport
   H+ [extracellular space] + L-methionine [extracellular space] ⇌ H+ [cytosol] + L-methionine [cytosol]

71. Menaquinone secretion (menaquinone 7)
   Menaquinone 7 [extracellular space] → Menaquinone 7 [cytosol]
   MetaNetX MNXR80882

72. mannitol transport via PEP:Pyr PTS
   D-Mannitol [extracellular space] + Phosphoenolpyruvate [cytosol] → D-Mannitol 1-phosphate [cytosol] + Pyruvate [cytosol]
   Genes: unknown genes and ERR2221154.contigs.RAST.CDS.749 and unknown gene and ERR2221154.contigs.RAST.CDS.748
   MetaNetX MNXR38088

73. manganese transport in via proton symport
   H+ [extracellular space] + Mn2+ [extracellular space] → H+ [cytosol] + Mn2+ [cytosol]
   MetaNetX MNXR69476

74. Sodium Proton Antiporter (H:Na Is 1:1)
   H+ [extracellular space] + Sodium [cytosol] ⇌ H+ [cytosol] + Sodium [extracellular space]
   Genes: ERR2221154.contigs.RAST.CDS.466 or (ERR2221154.contigs.RAST.CDS.466 and unknown gene)
   MetaNetX MNXR101803

75. Transport of Ammonium ion, EC 3.2.1.18
   Ammonium [extracellular space] ⇌ Ammonium [cytosol]
   MetaNetX MNXR82602

76. NMN permease
   NMN [extracellular space] → NMN [cytosol]
   Genes: ERR2221154.contigs.RAST.CDS.2951
   MetaNetX MNXR3830

77. O2 transport in via diffusion
   O2 [extracellular space] → O2 [cytosol]

78. Octadecanoate transport via proton symport
   H+ [extracellular space] + octadecanoate (n-C18:0) [extracellular space] → H+ [cytosol] + octadecanoate (n-C18:0) [cytosol]
   MetaNetX MNXR3943

79. Lead (Pb+2) ABC transporter
   ATP [cytosol] + H2O [cytosol] + Lead [cytosol] → ADP [cytosol] + H+ [cytosol] + Lead [extracellular space] + phosphate [cytosol]
   Genes: ERR2221154.contigs.RAST.CDS.919 or ERR2221154.contigs.RAST.CDS.46 or ERR2221154.contigs.RAST.CDS.2930
   MetaNetX MNXR94339

80. L-phenylalanine reversible transport via proton symport
   H+ [extracellular space] + L-phenylalanine [extracellular space] ⇌ H+ [cytosol] + L-phenylalanine [cytosol]
   MetaNetX MNXR29122

81. phosphate transport via ABC system, EC 3.6.3.27
   ATP [cytosol] + H2O [cytosol] + phosphate [extracellular space] → ADP [cytosol] + H+ [cytosol] + 2 phosphate [cytosol]
   Genes: ERR2221154.contigs.RAST.CDS.2760 and ERR2221154.contigs.RAST.CDS.2764 and ERR2221154.contigs.RAST.CDS.2762 and ERR2221154.contigs.RAST.CDS.2761
   MetaNetX MNXR4293

82. PIt6b irreversible
   H+ [extracellular space] + phosphate [extracellular space] → H+ [cytosol] + phosphate [cytosol]
   Genes: ERR2221154.contigs.RAST.CDS.513

83. PIt7ir
   3 Sodium [extracellular space] + phosphate [extracellular space] → 3 Sodium [cytosol] + phosphate [cytosol]
   Genes: ERR2221154.contigs.RAST.CDS.2767 or ERR2221154.contigs.RAST.CDS.2753 or ERR2221154.contigs.RAST.CDS.2233

84. Pantothenate sodium symporter
   Sodium [extracellular space] + (R)-Pantothenate [extracellular space] → Sodium [cytosol] + (R)-Pantothenate [cytosol]
   Genes: ERR2221154.contigs.RAST.CDS.405
   MetaNetX MNXR103054

85. Propionate transport via proton symport reversible
   H+ [cytosol] + Propionate [cytosol] ⇌ H+ [extracellular space] + Propionate [extracellular space]

86. Diphosphate exporter
   Diphosphate [cytosol] → Diphosphate [extracellular space]
   Genes: ERR2221154.contigs.RAST.CDS.513

87. proline transporter
   Sodium [extracellular space] + L-proline [extracellular space] ⇌ Sodium [cytosol] + L-proline [cytosol]
   Genes: ERR2221154.contigs.RAST.CDS.1020 or ERR2221154.contigs.RAST.CDS.1074
   MetaNetX MNXR4455

88. Putrescine-ABC transport, EC 3.6.3.31
   ATP [cytosol] + H2O [cytosol] + Putrescine [extracellular space] → ADP [cytosol] + H+ [cytosol] + phosphate [cytosol] + Putrescine [cytosol]
   Genes: ERR2221154.contigs.RAST.CDS.146 and ERR2221154.contigs.RAST.CDS.143 and ERR2221154.contigs.RAST.CDS.145 and unknown genes and ERR2221154.contigs.RAST.CDS.144
   MetaNetX MNXR29076

89. raffinose transport via ABC system (import)
   ATP [cytosol] + H2O [cytosol] + Raffinose [extracellular space] → ADP [cytosol] + H+ [cytosol] + phosphate [cytosol] + Raffinose [cytosol]

90. salicin transport via PEP:Pyr PTS
   Phosphoenolpyruvate [cytosol] + Salicin [extracellular space] → Pyruvate [cytosol] + Salicin 6-phosphate [cytosol]
   Genes: ERR2221154.contigs.RAST.CDS.749 and ERR2221154.contigs.RAST.CDS.748 and unknown genes
   MetaNetX MNXR55898

91. D sorbitol transport via PEPPyr PTS
   Phosphoenolpyruvate [cytosol] + D-glucitol [extracellular space] → Pyruvate [cytosol] + D-Sorbitol 6-phosphate [cytosol]
   Genes: ERR2221154.contigs.RAST.CDS.749 and unknown genes and ERR2221154.contigs.RAST.CDS.748 and unknown gene
   MetaNetX MNXR4785

92. sulfate transport in via proton symport
   H+ [extracellular space] + sulfate [extracellular space] ⇌ H+ [cytosol] + sulfate [cytosol]
   Genes: ERR2221154.contigs.RAST.CDS.1787
   MetaNetX MNXR4870

93. spermidine transport via ABC system, EC 3.6.3.31
   ATP [cytosol] + H2O [cytosol] + Spermidine [extracellular space] → ADP [cytosol] + H+ [cytosol] + phosphate [cytosol] + Spermidine [cytosol]
   Genes: ERR2221154.contigs.RAST.CDS.144 and unknown genes and ERR2221154.contigs.RAST.CDS.145 and ERR2221154.contigs.RAST.CDS.143 and ERR2221154.contigs.RAST.CDS.146
   MetaNetX MNXR29075

94. stachyose transport via ABC system (import)
   ATP [cytosol] + H2O [cytosol] + Stachyose [extracellular space] → ADP [cytosol] + H+ [cytosol] + phosphate [cytosol] + Stachyose [cytosol]

95. Succinate transport via diffusion
   Succinate [cytosol] ⇌ Succinate [extracellular space]

96. sucrose transport via PEP:Pyr PTS, EC 2.7.1.69
   Phosphoenolpyruvate [cytosol] + Sucrose [extracellular space] → Pyruvate [cytosol] + Sucrose 6-phosphate [cytosol]
   Genes: unknown gene and ERR2221154.contigs.RAST.CDS.748 and ERR2221154.contigs.RAST.CDS.749 and unknown gene
   MetaNetX MNXR4963

97. sulfate transport via ABC system, EC 3.6.3.25
   ATP [cytosol] + H2O [cytosol] + sulfate [extracellular space] → ADP [cytosol] + H+ [cytosol] + phosphate [cytosol] + sulfate [cytosol]
   Genes: ERR2221154.contigs.RAST.CDS.2050 and ERR2221154.contigs.RAST.CDS.2048 and ERR2221154.contigs.RAST.CDS.2049 and ERR2221154.contigs.RAST.CDS.2047
   MetaNetX MNXR4968

98. L-threonine reversible transport via proton symport
   H+ [extracellular space] + L-threonine [extracellular space] ⇌ H+ [cytosol] + L-threonine [cytosol]
   MetaNetX MNXR5067

99. trehalose transport via PEP:Pyr PTS, EC 2.7.1.69
   Phosphoenolpyruvate [cytosol] + Trehalose [extracellular space] → Pyruvate [cytosol] + alpha,alpha-Trehalose 6-phosphate [cytosol]
   Genes: ERR2221154.contigs.RAST.CDS.748 and unknown gene and ERR2221154.contigs.RAST.CDS.749 and unknown gene
   MetaNetX MNXR5126

100. thiosulfate transport via ABC system, EC 3.6.3.25
   ATP [cytosol] + H2O [cytosol] + thiosulfate(2-) [extracellular space] → ADP [cytosol] + H+ [cytosol] + phosphate [cytosol] + thiosulfate(2-) [cytosol]
   Genes: ERR2221154.contigs.RAST.CDS.2047 or ERR2221154.contigs.RAST.CDS.2050
   MetaNetX MNXR5156

101. L-tyrosine reversible transport via proton symport
   H+ [extracellular space] + L-tyrosine [extracellular space] ⇌ H+ [cytosol] + L-tyrosine [cytosol]
   MetaNetX MNXR5180

102. uracil transport in via proton symport
   H+ [extracellular space] + uracil [extracellular space] → H+ [cytosol] + uracil [cytosol]
   Genes: ERR2221154.contigs.RAST.CDS.52

103. L-valine transport via ABC system
   ATP [cytosol] + H2O [cytosol] + L-valine [extracellular space] → ADP [cytosol] + H+ [cytosol] + phosphate [cytosol] + L-valine [cytosol]
   Genes: ERR2221154.contigs.RAST.CDS.2124
   MetaNetX MNXR5322

104. L-valine reversible transport via proton symport
   H+ [extracellular space] + L-valine [extracellular space] ⇌ H+ [cytosol] + L-valine [cytosol]
   Genes: ERR2221154.contigs.RAST.CDS.2702 or ERR2221154.contigs.RAST.CDS.2703
   MetaNetX MNXR5323

105. xanthine transport in via proton symport
   H+ [extracellular space] + Xanthine [extracellular space] → H+ [cytosol] + Xanthine [cytosol]
   Genes: ERR2221154.contigs.RAST.CDS.2658 or ERR2221154.contigs.RAST.CDS.1106 or ERR2221154.contigs.RAST.CDS.2657

106. D-Xylose Reversible Transport
   aldehydo-D-xylose [extracellular space] ⇌ aldehydo-D-xylose [cytosol]
   Genes: ERR2221154.contigs.RAST.CDS.665
   MetaNetX MNXR105270

107. zinc transport via ABC system, EC 3.6.3.5
   ATP [cytosol] + H2O [cytosol] + Zinc [extracellular space] → ADP [cytosol] + H+ [cytosol] + phosphate [cytosol] + Zinc [cytosol]
   Genes: ERR2221154.contigs.RAST.CDS.2016 and ERR2221154.contigs.RAST.CDS.2015 and ERR2221154.contigs.RAST.CDS.2014
   MetaNetX MNXR5385

108. Major Facilitator(MFS) TCDB:2.A.1.14.6
   Chloride [extracellular space] ⇌ Chloride [cytosol]
   MetaNetX MNXR1218

109. Copper transport via ABC system, EC 3.6.3.4
   ATP [cytosol] + Cu2+ [extracellular space] + H2O [cytosol] → ADP [cytosol] + Cu2+ [cytosol] + H+ [cytosol] + phosphate [cytosol]
   Genes: ERR2221154.contigs.RAST.CDS.46 or ERR2221154.contigs.RAST.CDS.919 or ERR2221154.contigs.RAST.CDS.2930
   MetaNetX MNXR19990

110. Copper export via ATPase, EC 3.6.3, 3.6.3.4
   ATP [cytosol] + Cu2+ [cytosol] + H2O [cytosol] → ADP [cytosol] + Cu2+ [extracellular space] + H+ [cytosol] + phosphate [cytosol]
   Genes: ERR2221154.contigs.RAST.CDS.2930 or ERR2221154.contigs.RAST.CDS.46 or ERR2221154.contigs.RAST.CDS.919
   MetaNetX MNXR19990

111. potassium transport via uniport reversible (facilitated diffusion)
   potassium [extracellular space] ⇌ potassium [cytosol]
   MetaNetX MNXR3189

112. potassium proton antiporter irreversible
   H+ [extracellular space] + potassium [cytosol] → H+ [cytosol] + potassium [extracellular space]
   Genes: ERR2221154.contigs.RAST.CDS.523 or ERR2221154.contigs.RAST.CDS.708 or (ERR2221154.contigs.RAST.CDS.522 or ERR2221154.contigs.RAST.CDS.707)

113. magnesium transport via ABC system, EC 3.6.3.2
   ATP [cytosol] + H2O [cytosol] + magnesium [extracellular space] → ADP [cytosol] + H+ [cytosol] + magnesium [cytosol] + phosphate [cytosol]
   MetaNetX MNXR3513

114. magnesium transport in/out via permease (no H+)
   magnesium [cytosol] ⇌ magnesium [extracellular space]
   Genes: ERR2221154.contigs.RAST.CDS.1019
   MetaNetX MNXR3516

115. D-ribose transport out via ABC system
   ATP [cytosol] + H2O [cytosol] + D-ribose [cytosol] → ADP [cytosol] + H+ [cytosol] + phosphate [cytosol] + D-ribose [extracellular space]
   Genes: unknown gene and ERR2221154.contigs.RAST.CDS.2669 and ERR2221154.contigs.RAST.CDS.2668 and unknown gene
   MetaNetX MNXR69860

116. D-ribose transport via ABC system, EC 3.6.3.17
   ATP [cytosol] + H2O [cytosol] + D-ribose [extracellular space] → ADP [cytosol] + H+ [cytosol] + phosphate [cytosol] + D-ribose [cytosol]
   Genes: unknown gene and ERR2221154.contigs.RAST.CDS.2669 and ERR2221154.contigs.RAST.CDS.2668 and unknown gene
   MetaNetX MNXR69860